Organism: Clavispora lusitaniae ATCC 42720. Proteins placed by automatic annotation (unreviewed entries).

Sub-pathway: AMP from adenine
Step 1 of 1: adenine phosphoribosyltransferase (EC 2.4.2.7). Genes: CLUG_03280 (C4Y546)
  AMP + diphosphate = 5-phospho-alpha-D-ribose 1-diphosphate + adenine [RHEA:16609]

Sub-pathway: AMP from adenosine
Step 1 of 1: adenosine kinase (EC 2.7.1.20). Genes: CLUG_00114 (C4XVZ1)
  adenosine + ATP = AMP + ADP + H(+) [RHEA:20824]

Pathway: AMP biosynthesis via salvage pathway (purine metabolism) in Clavispora lusitaniae ATCC 42720.
